Pyridoxal 5'-phosphate salvage in Rodentolepis nana

Class: Cofactor metabolism. Proteins placed by automatic annotation (unreviewed entries).

Sub-pathway: pyridoxal 5'-phosphate from pyridoxal
Step 1 of 1: pyridoxal kinase (EC 2.7.1.35). Genes: HNAJ_LOCUS2512 (A0A0R3T625)
  pyridoxal + ATP = pyridoxal 5'-phosphate + ADP + H(+) [RHEA:10224]
  pyridoxine + ATP = pyridoxine 5'-phosphate + ADP + H(+) [RHEA:25108]
  pyridoxamine + ATP = pyridoxamine 5'-phosphate + ADP + H(+) [RHEA:25104]

Not placed at a step:
Other members. Genes: HNAJ_LOCUS2782 (A0A0R3T6U6)
